Heme O biosynthesis in Nocardia fluminea

Class: Porphyrin-containing compound metabolism. Proteins placed by automatic annotation (unreviewed entries).

Sub-pathway: heme O from protoheme
Step 1 of 1: heme o synthase (EC 2.5.1.141). Genes: ctaB (ATK86_5865, A0A2N3VIG4)
  heme b + (2E,6E)-farnesyl diphosphate + H2O = Fe(II)-heme o + diphosphate [RHEA:28070]
